L-methionine biosynthesis via salvage pathway in Trebonia kvetii

Class: Amino-acid biosynthesis. Proteins placed by automatic annotation (unreviewed entries).

Sub-pathway: L-methionine from S-methyl-5-thio-alpha-D-ribose 1-phosphate
Step 1 of 6: S-methyl-5-thioribose-1-phosphate isomerase (EC 5.3.1.23). Genes: mtnA (EAS64_36885, A0A6P2BN70)
  5-(methylsulfanyl)-alpha-D-ribose 1-phosphate = 5-(methylsulfanyl)-D-ribulose 1-phosphate [RHEA:19989]
